One subsystem of EMBL GEMs Moraxella caviae CCUG 355, a genome-scale metabolic model of Moraxella caviae CCUG 355: 26 reactions and 44 genes.
The model file names no subsystems; reactions are grouped by the subsystem or pathway that their identifiers have in BiGG, VMH, KEGG or MetaCyc, so a group may be only a fragment of its pathway.

- ADP [cytosol] + Phosphate [cytosol] + 4 H+ [periplasm] -> ATP [cytosol] + 3 H+ [cytosol] + H2O [cytosol]. ATP synthase (four protons for one ATP) (periplasm) (EC 3.6.3.14), encoded by WP_078277095.1 and WP_078277096.1 and WP_078277097.1 and WP_078277098.1 and WP_078277099.1 and WP_078277100.1 and WP_078277101.1 and WP_078277102.1.
- 2 H+ [cytosol] + 0.5 O2 [cytosol] + Ubiquinol-8 [cytosol] -> H2O [cytosol] + Ubiquinone-8 [cytosol] + 2 H+ [extracellular space]. Cytochrome oxidase bd (ubiquinol-8: 2 protons), encoded by WP_078277309.1 and WP_078277310.1.
- 2 H+ [cytosol] + 0.5 O2 [cytosol] + Ubiquinol-8 [cytosol] -> H2O [cytosol] + Ubiquinone-8 [cytosol] + 2 H+ [periplasm]. Cytochrome oxidase bd (ubiquinol-8: 2 protons) (periplasm), encoded by WP_078277309.1 and WP_078277310.1.
- L-Lactate + Ubiquinone-8 -> Pyruvate + Ubiquinol-8 in the cytosol. L-Lactate dehydrogenase (ubiquinone) (EC 1.1.2.3), encoded by WP_078277663.1.
- 4 H+ [cytosol] + NADH [cytosol] + Ubiquinone-8 [cytosol] -> NAD+ [cytosol] + Ubiquinol-8 [cytosol] + 3 H+ [extracellular space]. NADH dehydrogenase (ubiquinone-8 & 3 protons) (EC 1.6.5.3), encoded by WP_078277006.1 and WP_078277007.1 and WP_078277008.1 and WP_078277009.1 and WP_078277010.1 and WP_078277011.1 and WP_078277012.1 and WP_078277013.1 and WP_078277014.1 and WP_078277016.1 and WP_078277018.1 and WP_078277019.1 and WP_078277032.1.
- 4 H+ [cytosol] + NADH [cytosol] + Ubiquinone-8 [cytosol] -> NAD+ [cytosol] + Ubiquinol-8 [cytosol] + 3 H+ [periplasm]. NADH dehydrogenase (ubiquinone-8 & 3 protons) (periplasm) (EC 1.6.5.3), encoded by WP_078277006.1 and WP_078277007.1 and WP_078277008.1 and WP_078277009.1 and WP_078277010.1 and WP_078277011.1 and WP_078277012.1 and WP_078277013.1 and WP_078277014.1 and WP_078277016.1 and WP_078277018.1 and WP_078277019.1 and WP_078277032.1.
- NAD+ + NADPH -> NADH + NADP+ in the cytosol. NAD transhydrogenase (EC 1.6.1.3), encoded by WP_078276317.1.
- 2 H+ [cytosol] + Nitrate [cytosol] + Ubiquinol-8 [cytosol] -> H2O [cytosol] + Nitrite [cytosol] + Ubiquinone-8 [cytosol] + 2 H+ [extracellular space]. Nitrate reductase (Ubiquinol-8), encoded by WP_078276188.1 and WP_078276189.1 and WP_078276190.1 and WP_078276191.1.
- 5 H+ + 3 NADH + Nitrite -> 2 H2O + 3 NAD+ + Ammonium in the cytosol. Nitrite Reductase (NADH) (EC 1.7.1.4), no gene assigned.
- 2 H+ [cytosol] + Nitrate [cytosol] + Ubiquinol-8 [cytosol] -> H2O [cytosol] + Nitrite [cytosol] + Ubiquinone-8 [cytosol] + 2 H+ [periplasm]. Nitrate reductase (Ubiquinol-8) (periplasm), encoded by WP_078276188.1 and WP_078276189.1 and WP_078276190.1 and WP_078276191.1.
- FADH2 + Ubiquinone-8 -> FAD + Ubiquinol-8 in the cytosol. Succinate dehyrdogenase, encoded by WP_078276778.1 and WP_078276779.1 and WP_078276780.1 and WP_078276781.1.
- Ubiquinone-8 + Succinate -> Fumarate + Ubiquinol-8 in the cytosol. Succinate dehydrogenase (irreversible), encoded by WP_078276778.1 and WP_078276779.1 and WP_078276780.1 and WP_078276781.1.
- H+ + NADPH + Oxidized thioredoxin -> NADP+ + Reduced thioredoxin in the cytosol. Thioredoxin reductase (NADPH) (EC 1.8.1.9), encoded by WP_078276224.1 or WP_078276821.1 or (WP_078276659.1 and WP_078276821.1).
- 0.5 O2 + 2 Ferrocytochrome c C42H53FeN8O6S2 -> H2O + 2 Ferricytochrome c in the cytosol. CYO1b, encoded by WP_078275452.1 and WP_078275453.1 and WP_078275454.1 and WP_078275455.1.
- 2 H+ [cytosol] + Ubiquinol-8 [cytosol] + 2 Ferricytochrome c [cytosol] -> Ubiquinone-8 [cytosol] + 2 H+ [periplasm] + 2 Ferrocytochrome c C42H53FeN8O6S2 [cytosol]. CYO1 KT, encoded by WP_078276168.1 and WP_078276169.1 and WP_078276170.1.
- 2 H+ [cytosol] + Menaquinol 8 [cytosol] + 0.5 O2 [cytosol] -> H2O [cytosol] + Menaquinone 8 [cytosol] + 2 H+ [periplasm]. Cytochrome oxidase bd (menaquinol-8: 2 protons) (periplasm), encoded by WP_078277309.1 and WP_078277310.1.
- L-Lactate + Menaquinone 8 -> Menaquinol 8 + Pyruvate in the cytosol. L-Lactate dehydrogenase (menaquinone) (EC 1.1.2.3), encoded by WP_078277663.1.
- 2 H+ [cytosol] + Menaquinol 8 [cytosol] + Nitrate [cytosol] -> H2O [cytosol] + Menaquinone 8 [cytosol] + Nitrite [cytosol] + 2 H+ [extracellular space]. Nitrate reductase (Menaquinol-8), encoded by WP_078276188.1 and WP_078276189.1 and WP_078276190.1 and WP_078276191.1.
- H+ + Menaquinone 8 + NADH -> Menaquinol 8 + NAD+ in the cytosol. NADH dehydrogenase (menaquinone-8 & 0 protons), encoded by WP_078277103.1.
- 2 H+ [cytosol] + Menaquinol 8 [cytosol] + Nitrate [cytosol] -> H2O [cytosol] + Menaquinone 8 [cytosol] + Nitrite [cytosol] + 2 H+ [periplasm]. Nitrate reductase (Menaquinol-8) (periplasm), encoded by WP_078276188.1 and WP_078276189.1 and WP_078276190.1 and WP_078276191.1.
- 4 H+ [cytosol] + Menaquinone 8 [cytosol] + NADH [cytosol] -> Menaquinol 8 [cytosol] + NAD+ [cytosol] + 3 H+ [periplasm]. NADH dehydrogenase (menaquinone-8 & 3 protons) (periplasm) (EC 1.6.5.3), encoded by WP_078277006.1 and WP_078277007.1 and WP_078277008.1 and WP_078277009.1 and WP_078277010.1 and WP_078277011.1 and WP_078277012.1 and WP_078277013.1 and WP_078277014.1 and WP_078277016.1 and WP_078277018.1 and WP_078277019.1 and WP_078277032.1.
- 3 H+ [cytosol] + Menaquinone 8 [cytosol] + NADH [cytosol] -> Menaquinol 8 [cytosol] + NAD+ [cytosol] + 2 H+ [extracellular space]. NADH dehydrogenase (menaquinone-8 & 2 protons) (EC 1.6.5.3), encoded by WP_078277006.1 and WP_078277007.1 and WP_078277008.1 and WP_078277009.1 and WP_078277010.1 and WP_078277011.1 and WP_078277012.1 and WP_078277013.1 and WP_078277014.1 and WP_078277016.1 and WP_078277018.1 and WP_078277019.1 and WP_078277032.1.
- H+ + Menaquinone 8 + NADPH -> Menaquinol 8 + NADP+ in the cytosol. NADPH Quinone Reductase (Menaquinone-8), encoded by WP_078277103.1.
- 2-Demethylmenaquinone 8 [cytosol] + 4 H+ [cytosol] + NADH [cytosol] -> 2-Demethylmenaquinol 8 [cytosol] + NAD+ [cytosol] + 3 H+ [periplasm]. NADH dehydrogenase (demethylmenaquinone-8 & 3 protons) (periplasm) (EC 1.6.5.3), encoded by WP_078277006.1 and WP_078277007.1 and WP_078277008.1 and WP_078277009.1 and WP_078277010.1 and WP_078277011.1 and WP_078277012.1 and WP_078277013.1 and WP_078277014.1 and WP_078277016.1 and WP_078277018.1 and WP_078277019.1 and WP_078277032.1.
- 2-Demethylmenaquinol 8 [cytosol] + H+ [extracellular space] + Trimethylamine N-oxide [extracellular space] -> 2-Demethylmenaquinone 8 [cytosol] + H2O [extracellular space] + Trimethylamine [extracellular space]. Trimethylamine N-oxide reductase (demethylmenaquinol 8), no gene assigned.
- 2-Demethylmenaquinone 8 [cytosol] + 3.8 H+ [cytosol] + NADH [cytosol] -> 2-Demethylmenaquinol 8 [cytosol] + NAD+ [cytosol] + 2.8 H+ [extracellular space]. NADH dehydrogenase (demethylmenaquinone-8 & 2.8 protons) (EC 1.6.5.3), encoded by WP_078277006.1 and WP_078277007.1 and WP_078277008.1 and WP_078277009.1 and WP_078277010.1 and WP_078277011.1 and WP_078277012.1 and WP_078277013.1 and WP_078277014.1 and WP_078277016.1 and WP_078277018.1 and WP_078277019.1 and WP_078277032.1.

Genes: WP_078277095.1, WP_078277096.1, WP_078277097.1, WP_078277098.1, WP_078277099.1, WP_078277100.1, WP_078277101.1, WP_078277102.1, WP_078275452.1, WP_078275453.1, WP_078275454.1, WP_078275455.1, WP_078276168.1, WP_078276169.1, WP_078276170.1, WP_078277309.1, WP_078277310.1, WP_078277663.1, WP_078277103.1, WP_078277006.1, WP_078277007.1, WP_078277008.1, WP_078277009.1, WP_078277010.1, WP_078277011.1, WP_078277012.1, WP_078277013.1, WP_078277014.1, WP_078277016.1, WP_078277018.1, WP_078277019.1, WP_078277032.1, WP_078276317.1, WP_078276188.1, WP_078276189.1, WP_078276190.1, WP_078276191.1, WP_078276778.1, WP_078276779.1, WP_078276780.1, WP_078276781.1, WP_078276224.1, WP_078276821.1, WP_078276659.1

Subsystem: Oxidative Phosphorylation